# Solute transport > primary active transport > V-type ATPase complex > membrane V0 subcomplex > subunit a

Organism: Glycine max
Source: MapMan bin assignment (MapMan store resource 533)

Genes assigned to this bin (8):
LOC100783125 LOC100793301 LOC100805813 LOC100800799 LOC100810062 glyma.04g027500 LOC100776037 glyma.u021500

Identifier: 24.1.1.1.1
Parent bin: Solute transport > primary active transport > V-type ATPase complex > membrane V0 subcomplex
